EMBL GEMs Hyphomicrobium nitrativorans NL23: Purine and Pyrimidine Biosynthesis
Organism: Hyphomicrobium nitrativorans NL23
18 reactions and 18 genes.
The model file names no subsystems; reactions are grouped by the subsystem or pathway that their identifiers have in BiGG, VMH, KEGG or MetaCyc, so a group may be only a fragment of its pathway.

1. Adenylosuccinate synthase, EC 6.3.4.4
   L-Aspartate + GTP + IMP → N6-(1,2-Dicarboxyethyl)-AMP + GDP + 2 H+ + Phosphate  (cytosol)
   Genes: WP_023787083.1

2. Adenylsuccinate lyase, EC 4.3.2.2
   N6-(1,2-Dicarboxyethyl)-AMP ⇌ AMP + Fumarate  (cytosol)
   Genes: WP_023787668.1

3. Adenylosuccinate lyase, EC 4.3.2.2
   (S)-2-[5-Amino-1-(5-phospho-D-ribosyl)imidazole-4-carboxamido]succinate ⇌ 5-Amino-1-(5-Phospho-D-ribosyl)imidazole-4-carboxamide + Fumarate  (cytosol)
   Genes: WP_023787668.1

4. Phosphoribosylaminoimidazolecarboxamide formyltransferase, EC 2.1.2.3
   10-Formyltetrahydrofolate + 5-Amino-1-(5-Phospho-D-ribosyl)imidazole-4-carboxamide ⇌ 5-Formamido-1-(5-phospho-D-ribosyl)imidazole-4-carboxamide + 5,6,7,8-Tetrahydrofolate  (cytosol)
   Genes: WP_023785675.1

5. IMP cyclohydrolase, EC 3.5.4.10
   H2O + IMP ⇌ 5-Formamido-1-(5-phospho-D-ribosyl)imidazole-4-carboxamide  (cytosol)
   Genes: WP_023785675.1

6. Phosphoribosylglycinamide formyltransferase, EC 2.1.2.2
   10-Formyltetrahydrofolate + N1-(5-Phospho-D-ribosyl)glycinamide ⇌ N2-Formyl-N1-(5-phospho-D-ribosyl)glycinamide + H+ + 5,6,7,8-Tetrahydrofolate  (cytosol)
   Genes: WP_081717660.1

7. Phosphoribosylformylglycinamidine synthase, EC 6.3.5.3
   ATP + N2-Formyl-N1-(5-phospho-D-ribosyl)glycinamide + L-Glutamine + H2O → ADP + 2-(Formamido)-N1-(5-phospho-D-ribosyl)acetamidine + L-Glutamate + H+ + Phosphate  (cytosol)
   Genes: WP_023787676.1 or WP_023787678.1

8. Phosphoribosylaminoimidazole synthase, EC 6.3.3.1
   ATP + 2-(Formamido)-N1-(5-phospho-D-ribosyl)acetamidine → ADP + 5-amino-1-(5-phospho-D-ribosyl)imidazole + 2 H+ + Phosphate  (cytosol)
   Genes: WP_023786705.1

9. CTP synthase (glutamine), EC 6.3.4.2
   ATP + L-Glutamine + H2O + UTP → ADP + CTP + L-Glutamate + 2 H+ + Phosphate  (cytosol)
   Genes: WP_023787038.1

10. Dihydoorotic acid dehydrogenase  irreversible, EC 1.3.99.11
   (S)-Dihydroorotate + O2 → Hydrogen peroxide + Orotate  (cytosol)
   Genes: WP_081717667.1

11. Orotate phosphoribosyltransferase, EC 2.4.2.10
   Orotidine 5'-phosphate + Diphosphate ⇌ Orotate + 5-Phospho-alpha-D-ribose 1-diphosphate  (cytosol)
   Genes: WP_023785608.1

12. Glutamine phosphoribosyldiphosphate amidotransferase, EC 2.4.2.14
   L-Glutamine + H2O + 5-Phospho-alpha-D-ribose 1-diphosphate → L-Glutamate + Diphosphate + 5-Phospho-beta-D-ribosylamine  (cytosol)
   Genes: WP_023787598.1 or WP_023787621.1

13. Phosphoribosylglycinamide synthase, EC 6.3.4.13
   ATP + Glycine + 5-Phospho-beta-D-ribosylamine ⇌ ADP + N1-(5-Phospho-D-ribosyl)glycinamide + H+ + Phosphate  (cytosol)
   Genes: WP_023786705.1 or WP_023787507.1

14. IMP dehydrogenase, EC 1.1.1.205
   H2O + IMP + Nicotinamide adenine dinucleotide → H+ + Nicotinamide adenine dinucleotide - reduced + Xanthosine 5'-phosphate  (cytosol)
   Genes: WP_023786423.1 or WP_023788252.1

15. GMP synthase, EC 6.3.5.2
   ATP + Ammonium + Xanthosine 5'-phosphate → AMP + GMP + 2 H+ + Diphosphate  (cytosol)
   Genes: WP_023786427.1

16. GMP synthase, EC 6.3.5.2
   ATP + L-Glutamine + H2O + Xanthosine 5'-phosphate → AMP + L-Glutamate + GMP + 2 H+ + Diphosphate  (cytosol)
   Genes: WP_023786427.1

17. Orotidine-5'-phosphate decarboxylase, EC 4.1.1.23
   H+ + Orotidine 5'-phosphate → CO2 + UMP  (cytosol)
   Genes: WP_023786190.1

18. Phosphoribosylaminoimidazolesuccinocarboxamide synthase, EC 6.3.2.6
   5-amino-1-(5-phospho-D-ribosyl)imidazole-4-carboxylate + L-Aspartate + ATP → (S)-2-[5-Amino-1-(5-phospho-D-ribosyl)imidazole-4-carboxamido]succinate + ADP + H+ + Phosphate  (cytosol)
   Genes: WP_041318478.1